Target: Rimklbl1
Organism: Rattus norvegicus (translated from human by orthology)
Evidence: text mining, prediction, high-throughput screens or automatic expansion of pathway diagrams; not curated as such by hand
Identifier: D4ADZ3

Text-mined or predicted regulation:
1. Transcription factors without a cited paper, each regulates transcription of Rimklbl1: A0A8I5ZMQ8, E2f4, Egr1, Ets1, Gata2, Mitf, Prdm14, Tfap2c [PAZAR, DoRothEA confidence D]; Foxa1 [HOCOMOCO, JASPAR, PAZAR, DoRothEA confidence C]